Organism: Zea mays Ki11
Source: MaizeGDB_E2P2_Ki11 E2P2 pathway table (computationally predicted pathway/genome database)

Reactions in order:
1. L-quinate + (E)-4-coumaroyl-CoA => trans-5-O-(4-coumaroyl)-D-quinate + coenzyme A (EC 2.3.1.133)
   enzyme: shikimate O-hydroxycinnamoyltransferase, encoded by Zm00030ab038750, Zm00030ab077890, Zm00030ab098040, Zm00030ab098050, Zm00030ab123800, Zm00030ab123840, Zm00030ab123870, Zm00030ab124960, Zm00030ab124980, Zm00030ab125000, Zm00030ab125010, Zm00030ab187050, Zm00030ab248700, Zm00030ab259490, Zm00030ab269250, Zm00030ab376870, Zm00030ab376880
2. H+ + trans-5-O-(4-coumaroyl)-D-quinate + dioxygen + NADPH => chlorogenate + H2O + NADP+ (EC 1.14.13.36)
   no enzyme is linked to this step in the database
3. shikimate + (E)-4-coumaroyl-CoA => 4-coumaroylshikimate + coenzyme A (EC 2.3.1.133)
   enzyme: shikimate O-hydroxycinnamoyltransferase, encoded by Zm00030ab038750, Zm00030ab077890, Zm00030ab098040, Zm00030ab098050, Zm00030ab123800, Zm00030ab123840, Zm00030ab123870, Zm00030ab124960, Zm00030ab124980, Zm00030ab125000, Zm00030ab125010, Zm00030ab187050, Zm00030ab248700, Zm00030ab259490, Zm00030ab269250, Zm00030ab376870, Zm00030ab376880
4. 4-coumaroylshikimate + NADPH + dioxygen + H+ => 5-O-caffeoylshikimate + NADP+ + H2O (EC 1.14.13.36)
   no enzyme is linked to this step in the database

Genes (17): Zm00030ab038750, Zm00030ab077890, Zm00030ab098040, Zm00030ab098050, Zm00030ab123800, Zm00030ab123840, Zm00030ab123870, Zm00030ab124960, Zm00030ab124980, Zm00030ab125000, Zm00030ab125010, Zm00030ab187050, Zm00030ab248700, Zm00030ab259490, Zm00030ab269250, Zm00030ab376870, Zm00030ab376880

Pathway name: chlorogenic acid biosynthesis II

Identifier: PWY-6040
Pathway class: Cinnamate Biosynthesis
Evidence in the reference record: computational

Summary (from the reference record of this pathway):
Chlorogenic acid 5-O-caffeoyl-D-quinic acid of the most widespread hydroxycinnamic acid derivatives in the plant kingdom. Their physiological roles include defense, disease resistance and role in growth regulation [PMID 2821918]. The reaction is strictly dependent on molecular oxygen and on NADPH as reducing cofactor. only one enzyme species which is responsible for the hydroxylation of the 5-O-(4-coumaric) esters of both D-quinate and shikimate. The activity of this enzyme is greatly increased by in vivo irradiation of the cells with blue/uv light. Biosynthesis of the predominant caffeic acid conjugates in carrot Daucus carota cells occurs via the corresponding 4-coumaric acid esters. Thus, in this system, 5-O-(4-coumaroyl)-D-quinate can be seen as the final intermediate in the chlorogenic acid pathway.
